Lipoprotein biosynthesis (diacylglyceryl transfer) in Sulfurihydrogenibium azorense Az-Fu1

Class: Protein modification. Proteins placed by automatic annotation (unreviewed entries).

Member: phosphatidylglycerol--prolipoprotein diacylglyceryl transferase (EC 2.5.1.145). Genes: lgt (SULAZ_1057, C1DV93)
  L-cysteinyl-[prolipoprotein] + a 1,2-diacyl-sn-glycero-3-phospho-(1'-sn-glycerol) = an S-1,2-diacyl-sn-glyceryl-L-cysteinyl-[prolipoprotein] + sn-glycerol 1-phosphate + H(+) [RHEA:56712]
